Organism: Helicobacter bizzozeronii CIII-1. Proteins placed by automatic annotation (unreviewed entries).

Sub-pathway: CDP-diacylglycerol from sn-glycerol 3-phosphate
Step 2 of 3: 1-acylglycerol-3-phosphate O-acyltransferase (EC 2.3.1.51). Genes: HBZC1_00170 (F8KQJ9)
  a 1-acyl-sn-glycero-3-phosphate + an acyl-CoA = a 1,2-diacyl-sn-glycero-3-phosphate + CoA [RHEA:19709]
Step 3 of 3: phosphatidate cytidylyltransferase (EC 2.7.7.41). Genes: HBZC1_04020 (F8KRK1)
  a 1,2-diacyl-sn-glycero-3-phosphate + CTP + H(+) = a CDP-1,2-diacyl-sn-glycerol + diphosphate [RHEA:16229]

Pathway: CDP-diacylglycerol biosynthesis (phospholipid metabolism) in Helicobacter bizzozeronii CIII-1.
